Staphylococcus xylosus 7064

Carbohydrate-active enzymes of this genome, by CAZy family (locus or protein name [GenBank protein]).
Taxonomy ID: 1288
Lineage: cellular organisms; Bacteria; Bacillati; Bacillota; Bacilli; Caryophanales; Staphylococcaceae; Staphylococcus
Glycoside Hydrolases (GH) in 21 proteins; GlycosylTransferases (GT) in 29 proteins; Carbohydrate Esterases (CE) in 2 proteins; Carbohydrate-Binding Modules (CBM) in 5 proteins

GH1
  PYH68_00430 (AscB) [XCC80136.1]
  PYH68_02805 [XCC80585.1]
GH2
  PYH68_00550 [XCC80160.1]
  PYH68_02405 (UidA) [XCC80510.1]
GH3
  PYH68_02410 [XCC80511.1]
GH4
  PYH68_13325 [XCC79968.1]
GH13
  PYH68_07185 [XCC78822.1]
  PYH68_12685 (TreC) [XCC79848.1]
GH25
  PYH68_13285 [XCC79960.1]
GH32
  PYH68_04610 [XCC80916.1]
  PYH68_00310 [XCC80113.1]
GH73
  PYH68_09820 [XCC79327.1]
  PYH68_03390 [XCC80694.1]
  PYH68_05905 [XCC81129.1]
GH170
  PYH68_03345 [XCC80686.1]
GHnc
  PYH68_02735 [XCC80571.1]
  PYH68_05715 [XCC81091.1]
  PYH68_08825 [XCC79134.1]
  PYH68_04345 [XCC80871.1]
  PYH68_00760 [XCC80197.1]
  PYH68_00765 [XCC80198.1]
GT1
  PYH68_00090 [XCC80072.1]
GT2
  PYH68_13705 [XCC80040.1]
  PYH68_05805 [XCC81109.1]
  PYH68_00385 [XCC80127.1]
  PYH68_00625 [XCC80173.1]
  PYH68_11410 [XCC79630.1]
  PYH68_09320 [XCC79232.1]
  PYH68_13695 [XCC80038.1]
  PYH68_01375 [XCC80314.1]
  PYH68_02135 [XCC80458.1]
  PYH68_07890 [XCC78957.1]
  PYH68_11075 [XCC79564.1]
  PYH68_07885 [XCC78956.1]
  PYH68_08755 [XCC79120.1]
GT4
  PYH68_03055 [XCC80632.1]
  PYH68_07385 (BshA) [XCC78859.1]
  PYH68_01050 (GtfA) [XCC80250.1]
GT8
  PYH68_01055 (GtfB) [XCC80251.1]
GT26
  PYH68_11430 [XCC79634.1]
GT28
  PYH68_07560 [XCC78893.1]
  PYH68_09960 [XCC79352.1]
GT51
  PYH68_07425 [XCC78867.1]
  PYH68_04980 (SgtB) [XCC80987.1]
  PYH68_06105 [XCC81167.1]
GT119
  PYH68_09505 [XCC79266.1]
  PYH68_13485 [XCC79999.1]
  PYH68_05290 [XCC81018.1]
  PYH68_04400 [XCC80880.1]
GTnc
  PYH68_12160 [XCC79769.1]
CE9
  PYH68_11090 (NagA) [XCC79567.1]
CEnc
  PYH68_12115 [XCC79761.1]
CBM50
  PYH68_07285 (EbpS) [XCC78840.1]
CBM50+CBM50
  PYH68_10820 [XCC79516.1]
  PYH68_11305 [XCC79609.1]
CBM50+CBM50+CBM50
  PYH68_12740 [XCC79858.1]
  PYH68_13225 [XCC79949.1]